Organism: Verticillium longisporum. Proteins placed by automatic annotation (unreviewed entries).

Member: peptidylprolyl isomerase (EC 5.2.1.8). Genes: BN1708_011404 (A0A0G4KZS7)
  [protein]-peptidylproline (omega=180) = [protein]-peptidylproline (omega=0) [RHEA:16237]
Other members. Genes: BN1708_002031 (A0A0G4KGW0), BN1708_010921 (A0A0G4KVB9), BN1708_002749 (A0A0G4L0E6), BN1708_011868 (A0A0G4L4L6), BN1708_017709 (A0A0G4LAN0), BN1708_012534 (A0A0G4LAN2), BN1708_017838 (A0A0G4LG14), BN1708_003438 (A0A0G4LGF0), BN1708_003437 (A0A0G4LHA0), BN1708_013203 (A0A0G4LI74), BN1708_003580 (A0A0G4LKS6), BN1708_003574 (A0A0G4LLQ9), BN1708_004190 (A0A0G4LWK5), BN1708_014885 (A0A0G4M1D9), BN1708_015547 (A0A0G4M4Y2), BN1708_015580 (A0A0G4M621), BN1708_018431 (A0A0G4M776), BN1708_000906 (A0A0G4M8X0), BN1708_005658 (A0A0G4MCJ6), BN1708_005775 (A0A0G4MES5), BN1708_016507 (A0A0G4MPQ9), BN1708_007067 (A0A0G4MQB0), BN1708_016522 (A0A0G4MQE2), BN1708_007169 (A0A0G4MR23), BN1708_007172 (A0A0G4MRL7), BN1708_007322 (A0A0G4MSJ5), BN1708_007544 (A0A0G4MUM6), BN1708_007986 (A0A0G4MZT3), BN1708_008298 (A0A0G4N254), BN1708_012538 (A0A0G4N284), BN1708_008294 (A0A0G4N2L6), BN1708_008473 (A0A0G4N3M9), BN1708_010606 (A0A0G4NLG4)

Pathway: protein ubiquitination (protein modification) in Verticillium longisporum.
